Protoheme biosynthesis in Flavobacterium oncorhynchi

Class: Porphyrin-containing compound metabolism. Proteins placed by automatic annotation (unreviewed entries).

Sub-pathway: protoheme from protoporphyrin-IX
Step 1 of 1: protoporphyrin ferrochelatase (EC 4.98.1.1); coproporphyrin ferrochelatase (EC 4.99.1.9). Genes: hemH (B0A75_06340, A0A226I3H6)
  heme b + 2 H(+) = protoporphyrin IX + Fe(2+) [RHEA:22584]
  Fe-coproporphyrin III + 2 H(+) = coproporphyrin III + Fe(2+) [RHEA:49572]
